MapMan bin: Cell wall organisation > cellulose > cellulose synthase complex (CSC) > microtubule-dependent CSC insertion > microtubule-interacting protein (CC)
Species: Durio zibethinus
Database: MapMan bin assignment (PLAZA 5.0)
Identifier: 21.1.1.4.1
Parent bin: Cell wall organisation > cellulose > cellulose synthase complex (CSC) > microtubule-dependent CSC insertion

Genes assigned to this bin (4):
- Duzib041G0442
- Duzib116G0133
- Duzib187G0677
- Duzib264G0236
